Organism: Thermotomaculum hydrothermale AC55, genome GCF_016592575.1 (Acidobacteriota); 35 of 67 orthologous groups of one pathway present.

- DusA, tRNA-dihydrouridine synthase (COG0042; EC 1.3.1.91): TTHT_RS02655 (WP_201328496.1, 326 aa), TTHT_RS08465 (WP_201327539.1, 328 aa)
- MiaA, tRNA A37 N6-isopentenylltransferase MiaA (COG0324; EC 2.5.1.75): TTHT_RS02700 (WP_201328504.1, 312 aa)
- MiaB, tRNA A37 methylthiotransferase MiaB (COG0621; EC 2.8.4.3): TTHT_RS03330 (WP_201328623.1, 401 aa), TTHT_RS03515 (WP_201328656.1, 435 aa), TTHT_RS03890 (WP_201328727.1, 438 aa)
- TsaB, tRNA A37 threonylcarbamoyladenosine modification protein TsaB (COG1214): TTHT_RS01735 (WP_201328319.1, 225 aa)
- TsaC, tRNA A37 threonylcarbamoyladenosine synthetase subunit TsaC/SUA5/YrdC (COG0009; EC 2.7.7.87): TTHT_RS03120 (WP_201328584.1, 209 aa)
- TsaD, tRNA A37 threonylcarbamoyltransferase TsaD (COG0533; EC 2.3.1.234): TTHT_RS01005 (WP_201328178.1, 325 aa)
- TsaE, tRNA A37 threonylcarbamoyladenosine biosynthesis protein TsaE (COG0802): TTHT_RS04055 (WP_201328758.1, 139 aa)
- TcdA, tRNA A37 threonylcarbamoyladenosine dehydratase (COG1179): TTHT_RS07760 (WP_201327404.1, 232 aa)
- TrmD, tRNA G37 N-methylase TrmD (COG0336; EC 2.1.1.228): TTHT_RS01470 (WP_201328268.1, 255 aa)
- MnmA, tRNA U34 2-thiouridine synthase MnmA/TrmU, contains the PP-loop ATPase domain (COG0482; EC 2.8.1.13): TTHT_RS00250 (WP_201328036.1, 347 aa)
- MnmE, tRNA U34 5-carboxymethylaminomethyl modifying GTPase MnmE/TrmE (COG0486): TTHT_RS09760 (WP_201327792.1, 436 aa)
- MnmG, tRNA U34 5-carboxymethylaminomethyl modifying enzyme MnmG/GidA (COG0445): TTHT_RS09755 (WP_201327791.1, 615 aa)
- PcnB, tRNA nucleotidyltransferase/poly(A) polymerase (COG0617; EC 2.7.7.72): TTHT_RS01135 (WP_201328204.1, 866 aa), TTHT_RS05080 (WP_201328953.1, 467 aa)
- QueA, S-adenosylmethionine:tRNA-ribosyltransferase-isomerase (queuine synthetase) (COG0809; EC 2.4.99.17): TTHT_RS06540 (WP_201327176.1, 344 aa)
- QueC, 7-cyano-7-deazaguanine synthase (queuosine biosynthesis) (COG0603; EC 6.3.4.20): TTHT_RS00990 (WP_201328175.1, 230 aa)
- QueD, 6-pyruvoyl-tetrahydropterin synthase (COG0720; EC 4.1.2.50): TTHT_RS01560 (WP_201328285.1, 118 aa), TTHT_RS05850 (WP_201327044.1, 104 aa), TTHT_RS09475 (WP_201327735.1, 271 aa), TTHT_RS10685 (WP_201327971.1, 95 aa)
- QueE, 7-carboxy-7-deazaguanine synthase NrdG/QueE (COG0602; EC:4.3.99.3): TTHT_RS10690 (WP_201327972.1, 215 aa)
- QueFC, NADPH-dependent 7-cyano-7-deazaguanine reductase QueF, C-terminal domain (COG0780; EC 1.7.1.13): TTHT_RS03935 (WP_201328736.1, 142 aa)
- SpoU, tRNA G18 (ribose-2'-O)-methylase SpoU (COG0566; EC 2.1.1.34): TTHT_RS02685 (WP_201328501.1, 227 aa), TTHT_RS04885 (WP_201328918.1, 222 aa), TTHT_RS08590 (WP_201327562.1, 249 aa)
- TadA, tRNA(Arg) A34 adenosine deaminase TadA (COG0590; EC 3.5.4.33): TTHT_RS02200 (WP_201328408.1, 159 aa)
- RluF, tRNA(Tyr)-35 pseudouridylate synthase RluF (COG1187): TTHT_RS08490 (WP_201327544.1, 249 aa)
- Tgt, Queuine/archaeosine tRNA-ribosyltransferase (COG0343; EC 2.4.2.29): TTHT_RS04255 (WP_201328796.1, 376 aa)
- TilS, tRNA(Ile)-lysidine synthase TilS/MesJ or tRNA-C32 2-thiocytidine synthase TtcA (COG0037; EC 6.3.4.19;EC 2.8.1.-): TTHT_RS03040 (WP_201328568.1, 251 aa), TTHT_RS05005 (WP_201328940.1, 464 aa), TTHT_RS05300 (WP_201328993.1, 230 aa)
- Trm4, tRNA-C34 or C48 C5-methylase Trm4/Trm9 (COG0144; EC:2.1.1.229;EC 2.1.1.-): TTHT_RS07545 (WP_201327362.1, 429 aa)
- TrmA, tRNA/tmRNA/rRNA uracil-C5-methylase, TrmA/RlmC/RlmD family (COG2265; EC 2.1.1.35;EC 2.1.1.189;EC 2.1.1.190): TTHT_RS01615 (WP_201328296.1, 372 aa)
- TrmFO, Folate-dependent tRNA-U54 methylase TrmFO/GidA (COG1206; EC 2.1.1.74): TTHT_RS09705 (WP_201327781.1, 437 aa)
- Dcm, tRNA-C38 C5-methylase DNMT2/TRDMT1 (COG0270; EC 2.1.1.204): TTHT_RS01330 (WP_201328242.1, 421 aa)
- CmoM, tRNA-U34 5-carboxymethoxyuridine methylase CmoM (COG2227; EC:2.1.1.-): TTHT_RS02365 (WP_201328440.1, 258 aa), TTHT_RS07875 (WP_201327427.1, 257 aa)
- TapT, tRNA-U47 aminocarboxypropyltransferase TapT (COG1187; EC:2.5.1.25): TTHT_RS08490 (WP_201327544.1, 249 aa)
- TrmL, tRNA(Leu) C34 or U34 (ribose-2'-O)-methylase TrmL, contains SPOUT domain (COG0219; EC 2.1.1.207): TTHT_RS02310 (WP_201328429.1, 151 aa)
- TrmN6, tRNA1(Val) A37 N6-methylase TrmN6 (COG4123; EC 2.1.1.223): TTHT_RS02940 (WP_201328548.1, 237 aa)
- TrmO, tRNA (Thr-GGU) A37 N6-methylase (COG1720; EC 2.1.1.-): TTHT_RS09910 (WP_201327821.1, 162 aa)
- TruA, tRNA-U38,U39,U40 pseudouridine synthase TruA (COG0101; EC 5.4.99.12): TTHT_RS09025 (WP_201327645.1, 245 aa)
- TruB, tRNA-U55 pseudouridine synthase TruB (COG0130; EC 5.4.99.25): TTHT_RS10345 (WP_236578220.1, 289 aa)
- Tyw1, Wyosine [tRNA(Phe)-imidazoG37] synthetase (COG0731; EC 4.1.3.44): TTHT_RS10165 (WP_201327871.1, 313 aa)
Not found in this genome: MiaE (COG4445), Bud32 (COG3642), Pcc1 (COG2892), Trm11 (COG1041), TrmB (COG0220), MnmC (COG4121), QueG (COG1600), CCA1 (COG1746), Cgi121 (COG1617), Gcd14 (COG2519), Pus10 (COG1258), SEN2 (COG1676), SelU (COG2603), Tan1 (COG1818), Thg1 (COG4021), TiaS (COG1571), TmcA (COG1444), TmcAL (COG1323), Trl1 (COG5324), Trm5 (COG2520), Trm7 (COG0293), TrmJ (COG0565), CmoB (COG0500), TrmK (COG2384), TrmR (COG4122), TrmY (COG1901), Trm1 (COG1867), Trm10 (COG2419), Trm14 (COG0116), TruD (COG0585), Tyw3 (COG1590),  (COG2117)

Pathway or system: tRNA modification.
